Organism: Enterococcus hirae ATCC 9790. Proteins placed by automatic annotation (unreviewed entries).

Sub-pathway: S-adenosyl-L-methionine from L-methionine
Step 1 of 1: methionine adenosyltransferase (EC 2.5.1.6). Genes: metK (EHR_05825, I6S0H6)
  L-methionine + ATP + H2O = S-adenosyl-L-methionine + phosphate + diphosphate [RHEA:21080]

Pathway: S-adenosyl-L-methionine biosynthesis (amino-acid biosynthesis) in Enterococcus hirae ATCC 9790.
